Phytohormone action > ethylene > perception and signal transduction > signal transducer (EIN3/EIL)
Aquilegia oxysepala, MapMan bin assignment (PLAZA 5.0)

Identifier: 11.5.2.8
Parent bin: Phytohormone action > ethylene > perception and signal transduction

Genes assigned to this bin (2):
- Aqoxy2G00022
- Aqoxy5G01826
